SLC16A4: predicted functional interactions
Reactome functional interaction network. Organism: Homo sapiens.

SLC16A4 has a predicted functional interaction (classifier score) with SLC16A7 (0.88).